7,8-dihydroneopterin triphosphate biosynthesis in Aquabacterium soli

Class: Cofactor biosynthesis. Proteins placed by automatic annotation (unreviewed entries).

Sub-pathway: 7,8-dihydroneopterin triphosphate from GTP
Step 1 of 1: GTP cyclohydrolase I (EC 3.5.4.16). Genes: EIP75_15410 (A0A3R8U2K1)
  GTP + H2O = 7,8-dihydroneopterin 3'-triphosphate + formate + H(+) [RHEA:17473]
